Organism: Triticum dicoccoides
Source: MapMan bin assignment (PLAZA 5.0)

Genes assigned to this bin (1):
- TRIDC4BG032490

MapMan bin: Lipid metabolism > lipid degradation > fatty acid degradation > glyoxylate cycle > acetate-malate shunt > peroxisomal acetyl-CoA synthetase (ACN/BZU)
Identifier: 5.7.3.6.6.1
Parent bin: Lipid metabolism > lipid degradation > fatty acid degradation > glyoxylate cycle > acetate-malate shunt
